Biotin biosynthesis in Pajaroellobacter abortibovis

Class: Cofactor biosynthesis. Proteins placed by automatic annotation (unreviewed entries).

Sub-pathway: 7,8-diaminononanoate from 8-amino-7-oxononanoate (SAM route)
Step 1 of 1: adenosylmethionine--8-amino-7-oxononanoate transaminase (EC 2.6.1.62). Genes: bioA (BCY86_04975, A0A1L6MX42)
  (8S)-8-amino-7-oxononanoate + S-adenosyl-L-methionine = S-adenosyl-4-methylsulfanyl-2-oxobutanoate + (7R,8S)-7,8-diammoniononanoate [RHEA:16861]

Sub-pathway: biotin from 7,8-diaminononanoate
Step 1 of 2: dethiobiotin synthase (EC 6.3.3.3). Genes: bioD (BCY86_00035, A0A1L6MUN0)
  (7R,8S)-7,8-diammoniononanoate + CO2 + ATP = (4R,5S)-dethiobiotin + ADP + phosphate + 3 H(+) [RHEA:15805]
  (7R,8S)-8-amino-7-(carboxyamino)nonanoate + ATP = (4R,5S)-dethiobiotin + ADP + phosphate + H(+) [RHEA:63684]
Step 2 of 2: biotin synthase (EC 2.8.1.6). Genes: bioB (BCY86_06285, A0A1L6MY02)
  (4R,5S)-dethiobiotin + (sulfur carrier)-SH + 2 reduced [2Fe-2S]-[ferredoxin] + 2 S-adenosyl-L-methionine = (sulfur carrier)-H + biotin + 2 5'-deoxyadenosine + 2 L-methionine + 2 oxidized [2Fe-2S]-[ferredoxin] [RHEA:22060]
